A KEGG organism pathway
Organism: Sorex fumeus (smoky shrew) (Eukaryotes > Animals > Mammals > Eulipotyphla)
Projected from a reference pathway through KEGG orthologs, so not all of it need apply to this organism.

Reactions:
- Ammonia => Carbamoyl phosphate. 2 ATP + Ammonia + CO2 + H2O <=> 2 ADP + Orthophosphate + Carbamoyl phosphate (R00149, EC 6.3.4.16). Catalysed by carbamoyl-phosphate synthase (ammonia): CPS1 (130021094).
- Ammonia => L-Glutamine. ATP + L-Glutamate + Ammonia <=> ADP + Orthophosphate + L-Glutamine (R00253, EC 6.3.1.2). Catalysed by glutamine synthetase: GLUL (130017431).
- L-Glutamate <=> Ammonia. L-Glutamate + NAD+ + H2O <=> 2-Oxoglutarate + Ammonia + NADH + H+ (R00243, EC 1.4.1.3). Catalysed by glutamate dehydrogenase (NAD(P)+): GLUD1 (130038592).
- L-Glutamate <=> Ammonia. L-Glutamate + NADP+ + H2O <=> 2-Oxoglutarate + Ammonia + NADPH + H+ (R00248, EC 1.4.1.3). Catalysed by glutamate dehydrogenase (NAD(P)+): GLUD1.
- CO2 => HCO3-. HCO3- + H+ <=> CO2 + H2O (R10092, EC 4.2.1.1). Catalysed by carbonic anhydrase: CA3 (130019306), CA8 (130019312), CA14 (130019632), 130020079, 130021813, CA12 (130024617), CA9 (130026503), 130029686, CA6 (130033601), CA5B (130039332), CA7 (130043841), CA5A (130044307); carbonic anhydrase 2: CA2 (130044101); carbonic anhydrase 4: CA4 (130035763).

Name of this pathway: Nitrogen metabolism - Sorex fumeus (smoky shrew)
KEGG pathway sfum00910
Class: Metabolism > Energy metabolism

The biological process of the nitrogen cycle is a complex interplay among different microorganisms catalyzing different reactions, where nitrogen is found in various oxidation states ranging from +5 in nitrate to -3 in ammonia. The core nitrogen cycle involves four reduction pathways and two oxidation pathways. Nitrogen fixation is the process of reducing atmospheric molecular nitrogen to ammonia, a biologically useful reduced form incorporated into amino acids and other vital compounds. The ability of fixing atmospheric nitrogen by the nitrogenase enzyme complex is present in restricted prokaryotes (diazotrophs). The other reduction pathways are assimilatory nitrate reduction and dissimilatory nitrate reduction both for conversion to ammonia, and denitrification. Denitrification is a respiration in which nitrate or nitrite is reduced as a terminal electron acceptor under low oxygen or anoxic conditions, producing gaseous nitrogen compounds (N2, NO and N2O) to the atmosphere. The two oxidation pathways are nitrification and anaerobic ammonium oxidation (anammox). Nitrification is the oxidation of ammonia (NH3) with oxygen into nitrite followed by the oxidation of nitrite into nitrate. The first step is performed by ammonia-oxidizing microorganisms (e.g., Nitrosomonas and Nitrosococcus) and the second step by nitrite-oxidizing microorganisms (e.g., Nitrobacter). Anammox is a biochemical process of oxidizing ammonium (NH4+) into dinitrogen gas (N2) using nitrite as an electron acceptor. It occurs in the anammoxosome, a membrane bound compartment inside the cytoplasm, of anammox bacteria (e.g., Planctomycetes).
